# Viral life cycle - HIV-1 - Bdellovibrio sp. qaytius
KEGG pathway bdq03250
Organism: Bdellovibrio sp. qaytius (Prokaryotes > Bacteria > Bdellovibrionota > Bdellovibrio)
The steps and any description are KEGG's general ones. This genome's genes are matched to them by orthology.
Class: Genetic Information Processing > Information processing in viruses

[Genes]
  CIK05_15030: peptidylprolyl isomerase [K03767; EC 5.2.1.8]
  CIK05_15035: peptidyl-prolyl cis-trans isomerase [K03767; EC 5.2.1.8]
